# RNA processing > RNA modification > acetylation > tRNA/rRNA cytidine acetyltransferase

Organism: Brassica rapa
Source: MapMan bin assignment (PLAZA 5.0)

Genes assigned to this bin (2):
- BraA08t35308Z
- BraA09t40524Z

Identifier: 16.5.9.1
Parent bin: RNA processing > RNA modification > acetylation
